One subsystem of AGORA2 Bacillus nealsonii AAU1, a genome-scale metabolic model of Bacillus nealsonii AAU1, version 2.01: 12 reactions and 15 genes.

- apoprotein + CoA -> acyl carrier protein + H+ + adenosine 3,5-bismonophosphate(4-) in the cytosol. acyl-carrier protein synthase (EC 2.7.8.7), encoded by g.31084.CDS.299 or (g.31084.CDS.3218 or g.31084.CDS.3459).
- ATP + pantetheine <-> ADP + H+ + Pantetheine 4-phosphate in the cytosol. ATP:Pantothenate 4-Phosphotransferase (EC 2.7.1.33), encoded by 1202533.3.4402_9.peg.
- ATP + H+ + Pantetheine 4-phosphate -> Dephospho-CoA + Diphosphate in the cytosol. Phosphopantetheine Adenylyltransferase (Ec 2.7.7.3), encoded by 1202533.3.251_15.peg.
- ATP + Dephospho-CoA -> ADP + CoA + H+ in the cytosol. Dephospho Coenzyme A Kinase (EC 2.7.1.24), encoded by 1202533.3.1141_12.peg.
- 2-Dehydropantoate <-> 3-methyl-2-oxobutanoate + formaldehyde in the cytosol. 2 dehydropantoate formaldehyde lyase 3 methyl 2 oxobutanoate forming, encoded by g.31084.CDS.4083 or g.31084.CDS.4955.
- 3-methyl-2-oxobutanoate + H2O + 5,10-Methylenetetrahydrofolate -> 2-Dehydropantoate + 5,6,7,8-Tetrahydrofolate in the cytosol. 3-methyl-2-oxobutanoate hydroxymethyltransferase (EC 2.1.2.11), encoded by 1202533.3.2523.peg.
- 2-Dehydropantoate + H+ + NADPH -> NADP+ + (R)-Pantoate in the cytosol. 2-dehydropantoate 2-reductase (EC 1.1.1.169), encoded by 1202533.3.260.peg or 1202533.3.261.peg or 1202533.3.5063.peg.
- beta-alanine + ATP + (R)-Pantoate -> AMP + H+ + (R)-Pantothenate + Diphosphate in the cytosol. pantothenate synthase (EC 6.3.2.1), encoded by 1202533.3.2524.peg.
- ATP + (R)-Pantothenate -> D-4-Phosphopantothenate + ADP + H+ in the cytosol. Pantothenate Kinase (EC 2.7.1.33), encoded by 1202533.3.4402_9.peg.
- D-4-Phosphopantothenate + ATP + L-cysteine -> N-((R)-4-Phosphopantothenoyl)-L-cysteine + AMP + H+ + Diphosphate in the cytosol. Phosphopantothenate-Cysteine Ligase (EC 6.3.2.-, 6.3.2.5), encoded by g.31084.CDS.947.
- N-((R)-4-Phosphopantothenoyl)-L-cysteine + H+ -> CO2 + Pantetheine 4-phosphate in the cytosol. Phosphopantothenoylcysteine Decarboxylase (EC 4.1.1.36), encoded by 1202533.3.318.peg.
- D-4-Phosphopantothenate + CTP + L-cysteine -> N-((R)-4-Phosphopantothenoyl)-L-cysteine + CMP + H+ + Diphosphate in the cytosol. (R)-4-Phosphopantothenate:L-Cysteine Ligase Ec:6.3.2.5, encoded by 1202533.3.318.peg.

Genes: g.31084.CDS.4083, g.31084.CDS.4955, g.31084.CDS.299, g.31084.CDS.3218, g.31084.CDS.3459, 1202533.3.1141_12.peg, 1202533.3.260.peg, 1202533.3.261.peg, 1202533.3.5063.peg, 1202533.3.2523.peg, 1202533.3.2524.peg, 1202533.3.4402_9.peg, 1202533.3.318.peg, g.31084.CDS.947, 1202533.3.251_15.peg

Subsystem: CoA synthesis